Organism: Phyllostachys heterocycla
Source: PlantRegMap
Method: promoter motif matches that lie in conserved elements or pass the FunTFBS conservation filter

Targets with a functional binding site (FunTFBS) (7):
PH01000049G1410, PH01000058G0590, PH01000061G0830, PH01000329G1160, PH01000591G0700, PH01000755G0170, PH01001263G0090

Targets with a motif in a conserved element (27):
PH01000000G4160, PH01000058G0190, PH01000144G1050, PH01000206G1340, PH01000223G0420, PH01000251G0250, PH01000316G0900, PH01000441G0580, PH01000820G0110, PH01000891G0190, PH01000891G0360, PH01001015G0560, PH01001037G0010, PH01001050G0370, PH01001123G0290, PH01001247G0490, PH01001255G0270, PH01001260G0160, PH01001299G0500, PH01001343G0440, PH01001405G0120, PH01001624G0310, PH01002197G0120, PH01002305G0370, PH01003190G0100,
PH01003720G0060, PH01005966G0040

Regulon: PH01000286G0980 targets
